Proline biosynthesis in Salinispira pacifica L21-RPul-D2

Genome GCF_000507245.1 (Spirochaetota); 3 of 4 orthologous groups present.

- ProB, Glutamate 5-kinase (COG0263; EC 2.7.2.11): L21SP2_RS02200 (WP_024266821.1, 383 aa)
  L-glutamate + ATP = L-glutamyl 5-phosphate + ADP
- ProA, Gamma-glutamyl phosphate reductase (COG0014; EC 1.2.1.41): L21SP2_RS02205 (WP_024266822.1, 468 aa)
  L-glutamate 5-semialdehyde + phosphate + NADP(+) = L-glutamyl 5-phosphate + NADPH + H(+)
- ProC, Pyrroline-5-carboxylate reductase (COG0345; EC 1.5.1.2): L21SP2_RS10460 (WP_041401493.1, 264 aa)
  (1) L-proline + NAD(+) = (S)-1-pyrroline-5-carboxylate + NADH + 2 H(+). (2) L-proline + NADP(+) = (S)-1-pyrroline-5-carboxylate + NADPH + 2 H(+)
Not found in this genome: OCDMu (COG2423)
